Mycobactin biosynthesis in Nocardioides marinus

Class: Siderophore biosynthesis. Proteins placed by automatic annotation (unreviewed entries).

Other members. Genes: BKA05_002323 (A0A7Z0C367)
